Path2Models BMID000000140865: Phenylalanine metabolism
Organism: Methanocaldococcus sp. (strain FS406-22)
4 reactions and 3 genes.
The model assigns no subsystems; reactions are grouped by the KEGG pathway of their KEGG reaction, so a group may be only a fragment of its pathway. Arrows are two-way because the pipeline did not curate directions.

reaction | equation | compartment | EC | gene rule | PMID
L-Phenylalanine:2-oxoglutarate aminotransferase | 2-oxoglutarate + L-phenylalanine <-> keto-phenylpyruvate + L-glutamate | intracellular | 2.6.1.1, 2.6.1.24, 2.6.1.42, 2.6.1.5, 2.6.1.57, 2.6.1.58, 2.6.1.60, 2.6.1.7, 2.6.1.9 | hisC or MFS40622_RS00345 or MFS40622_RS07540 | -
L-phenylalanine:NAD+ oxidoreductase (deaminating) | H2O + NAD(+) + L-phenylalanine <-> H(+) + NADH(2-) + NH4(+) + keto-phenylpyruvate | intracellular | 1.4.1.20, 1.4.1.9 | MFS40622_RS00345 or hisC or MFS40622_RS07540 | -
L-Phenylalanine:oxygen oxidoreductase (deaminating) | H2O + dioxygen + L-phenylalanine <-> NH4(+) + keto-phenylpyruvate + hydrogen peroxide | intracellular | 1.4.3.2 | MFS40622_RS00345 or hisC or MFS40622_RS07540 | -
L-phenylalanine:pyruvate aminotransferase | pyruvate + L-phenylalanine <-> keto-phenylpyruvate + L-alanine zwitterion | intracellular | 2.6.1.58 | MFS40622_RS00345 or hisC or MFS40622_RS07540 | -

Genes: hisC, MFS40622_RS00345, MFS40622_RS07540